MapMan bin: RNA processing > RNA modification > tRNA methylation > TRM11-TRM112 tRNA guanosine-methyltransferase complex > component TRM112
Species: Cardamine hirsuta
Database: MapMan bin assignment (PLAZA 5.0)
Identifier: 16.5.7.5.2
Parent bin: RNA processing > RNA modification > tRNA methylation > TRM11-TRM112 tRNA guanosine-methyltransferase complex

Genes assigned to this bin (2):
- CARHR022650
- CARHR071660
